AGORA2 Streptococcus intermedius ATCC 27335: Nucleotide interconversion
Organism: Streptococcus intermedius ATCC 27335
60 reactions and 43 genes.

1. Adenylate Kinase, EC 2.7.4.3
   AMP + ATP <-> 2 ADP  (cytosol)
   Genes: 1316583.3.1783_17.peg

2. Adentylate Kinase (GTP), EC 2.7.4.10, 2.7.4.4
   AMP + GTP <-> ADP + GDP  (cytosol)
   Genes: 1316583.3.1783_17.peg

3. Adenylate Cyclase, EC 4.6.1.1
   ATP -> 3,5-cyclic AMP(1-) + Diphosphate  (cytosol)
   Genes: (HMPREF1654_RS05190 or DQN42_RS05860 [WP_014829726.1]) or (HMPREF1654_RS05190 or DQN42_RS05860 [WP_014829726.1])

4. Adenosine Kinase, EC 2.7.1.20, 2.7.1.74
   Adenosine + ATP -> ADP + AMP + H+  (cytosol)
   Genes: coaE [WP_003076720.1] or HMPREF1654_RS05910

5. ADPribose Diphosphatase, EC 3.6.1.13
   ADPribose + H2O -> AMP + 2 H+ + alpha-D-Ribose 5-phosphate  (cytosol)
   Genes: HMPREF1654_RS01170 or DQN42_RS02760 [WP_004233934.1] or HMPREF1654_RS02505 or DQN42_RS04140 [WP_003077921.1]

6. 3, 5-Bisphosphate Nucleotidase, EC 3.1.3.7, 3.1.3.97
   H2O + adenosine 3,5-bismonophosphate(4-) -> AMP + phosphate  (cytosol)

7. ATPcytidine 5-Phosphotransferase, EC 2.7.1.213, 2.7.1.48
   ATP + Cytidine -> ADP + CMP + H+  (cytosol)
   Genes: HMPREF1654_RS05540 or udk [WP_003076593.1]

8. cytidine kinase (GTP), EC 2.7.1.213, 2.7.1.48
   Cytidine + GTP -> CMP + GDP + H+  (cytosol)
   Genes: HMPREF1654_RS05540 or udk [WP_003076593.1]

9. Cytidylate Kinase (CMP), EC 2.7.4.14, 2.7.4.25
   ATP + CMP <-> ADP + CDP  (cytosol)
   Genes: cmk [WP_003035090.1] or HMPREF1654_RS05500

10. adenylate kinase (CTP)
   AMP + CTP <-> ADP + CDP  (cytosol)
   Genes: 1316583.3.1783_17.peg

11. Nucleoside-Diphosphate Kinase (ATP:CDP), EC 2.7.4.6
   ATP + CDP <-> ADP + CTP  (cytosol)
   Genes: HMPREF1654_RS02525 or ndk [WP_003072884.1]

12. ribonucleoside-triphosphate reductase (CTP), EC 1.17.4.2
   CTP + Reduced thioredoxin -> dCTP + H2O + Oxidized thioredoxin  (cytosol)
   Genes: HMPREF1654_RS08675

13. adenylate kinase (dCTP)
   AMP + dCTP <-> ADP + dCDP  (cytosol)
   Genes: 1316583.3.1783_17.peg

14. Cytidylate Kinase (dCMP), EC 2.7.4.13, 2.7.4.14, 2.7.4.25
   ATP + dCMP <-> ADP + dCDP  (cytosol)
   Genes: HMPREF1654_RS05500 or cmk [WP_003035090.1]

15. Nucleoside-Diphosphate Kinase (ATP:dCDP), EC 2.7.4.6
   ATP + dCDP <-> ADP + dCTP  (cytosol)
   Genes: HMPREF1654_RS02525 or ndk [WP_003072884.1]

16. Ribonucleoside-Diphosphate Reductase (CDP), EC 1.17.4.1
   CDP + Reduced thioredoxin -> dCDP + H2O + Oxidized thioredoxin  (cytosol)
   Genes: HMPREF1654_RS01775 and HMPREF1654_RS08450 and HMPREF1654_RS01765

17. Deoxyguanylate Kinase (dGMP:ATP), EC 2.7.4.12, 2.7.4.13, 2.7.4.8
   ATP + dGMP <-> ADP + dGDP  (cytosol)
   Genes: (gmk [WP_003078308.1] or HMPREF1654_RS00565) or (HMPREF1654_RS00565 or gmk [WP_003078308.1])

18. adenylate kinase (dGTP)
   AMP + dGTP <-> ADP + dGDP  (cytosol)
   Genes: 1316583.3.1783_17.peg

19. Nucleoside-Diphosphate Kinase (ATP:dGDP), EC 2.7.4.6
   ATP + dGDP <-> ADP + dGTP  (cytosol)
   Genes: HMPREF1654_RS02525 or ndk [WP_003072884.1]

20. Nucleoside triphosphate tripolyhydrolase, EC 3.1.5.1
   dGTP + H2O -> Deoxyguanosine + triphosphate(5-)  (cytosol)
   Genes: HMPREF1654_RS01485

21. adenylate kinase (Inorganic triphosphate), EC 2.7.4.3
   AMP + triphosphate(5-) <-> ADP + Diphosphate  (cytosol)
   Genes: DQN42_RS08665 [WP_003075167.1] or HMPREF1654_RS08935

22. Dinucleotide nucleotidohydrolase
   Dinucleotide + H2O <-> 2 Mononucleotide  (cytosol)
   Genes: WP_016670416.1

23. Deoxyuridine Kinase (ATP:Deoxyuridine), EC 2.7.1.145, 2.7.1.21
   ATP + Deoxyuridine -> ADP + dUMP + H+  (cytosol)
   Genes: DQN42_RS04885 [WP_003077040.1] or HMPREF1654_RS06225

24. Thymidylate Synthase, EC 2.1.1.45
   dUMP + 5,10-Methylenetetrahydrofolate -> 7,8-Dihydrofolate + dTMP  (cytosol)
   Genes: 1316583.3.492_20.peg

25. DTMP Kinase, EC 2.7.4.12, 2.7.4.13, 2.7.4.9
   ATP + dTMP -> ADP + dTDP  (cytosol)
   Genes: HMPREF1654_RS00970 or tmk [WP_003078145.1]

26. adenylate kinase (dTTP)
   AMP + dTTP <-> ADP + dTDP  (cytosol)
   Genes: 1316583.3.1783_17.peg

27. Nucleoside-Diphosphate Kinase (ATP:dTDP), EC 2.7.4.6
   ATP + dTDP <-> ADP + dTTP  (cytosol)
   Genes: HMPREF1654_RS02525 or ndk [WP_003072884.1]

28. ATP:dUMP Phosphotransferase, EC 3.2.1.18
   ATP + dUMP <-> ADP + dUDP  (cytosol)
   Genes: (HMPREF1654_RS00565 or gmk [WP_003078308.1]) or tmk [WP_003078145.1]

29. adenylate kinase (dUTP)
   AMP + dUTP <-> ADP + dUDP  (cytosol)
   Genes: 1316583.3.1783_17.peg

30. Nucleoside-Diphosphate Kinase (ATP:dUDP), EC 2.7.4.6
   ATP + dUDP <-> ADP + dUTP  (cytosol)
   Genes: HMPREF1654_RS02525 or ndk [WP_003072884.1]

31. Deoxyuridine Phosphorylase, EC 2.4.2.1, 2.4.2.2, 2.4.2.3, 2.4.2.4
   Deoxyuridine + phosphate <-> 2-Deoxy-D-ribose 1-phosphate + uracil  (cytosol)
   Genes: (HMPREF1654_RS01895 or HMPREF1654_RS01900) or (DQN42_RS04525 [WP_003076508.1] or HMPREF1654_RS06575) or (DQN42_RS03515 [WP_003073095.1] or deoD [WP_004233789.1])

32. Inosine hydrolase, EC 3.2.2.8
   H2O + Inosine -> Hypoxanthine + D-ribose  (cytosol)
   Genes: mutM [WP_003076817.1]

33. Nucleoside-Diphosphate Kinase (ATP:GDP), EC 2.7.4.6
   ATP + GDP <-> ADP + GTP  (cytosol)
   Genes: HMPREF1654_RS02525 or ndk [WP_003072884.1]

34. Nucleoside-Diphosphate Kinase (ATP:DIDP), EC 2.7.4.6
   ATP + dIDP <-> ADP + dITP(4-)  (cytosol)
   Genes: ndk [WP_003072884.1]

35. Nucleoside-Diphosphate Kinase (ATP:UDP), EC 2.7.4.6
   ATP + UDP <-> ADP + UTP  (cytosol)
   Genes: 1316583.3.515_16.peg

36. CTP Synthase (NH3), EC 6.3.4.2
   ATP + Ammonium + UTP -> ADP + CTP + 2 H+ + phosphate  (cytosol)
   Genes: HMPREF1654_RS07755

37. UTPcytidine 5-phosphotransferase, EC 2.7.1.48
   Cytidine + UTP -> CMP + H+ + UDP  (cytosol)
   Genes: HMPREF1654_RS05540 or udk [WP_003076593.1]

38. ribonucleoside-triphosphate reductase (UTP), EC 1.17.4.2
   Reduced thioredoxin + UTP -> dUTP + H2O + Oxidized thioredoxin  (cytosol)
   Genes: HMPREF1654_RS08675

39. Uridine triphosphate:AMP phosphotransferase, EC 2.7.4.10
   AMP + UTP <-> ADP + UDP  (cytosol)
   Genes: 1316583.3.1783_17.peg

40. ATP:nucleoside-phosphate phosphotransferase
   ATP + Nucleoside phosphate <-> ADP + Nucleoside diphosphate  (cytosol)
   Genes: HMPREF1654_RS00565 or gmk [WP_003078308.1]

41. Purine-Nucleoside Phosphorylase (Adenosine), EC 2.4.2.1
   Adenosine + phosphate <-> Adenine + alpha-D-Ribose 1-phosphate  (cytosol)
   Genes: (HMPREF1654_RS01900 or HMPREF1654_RS01895) or (DQN42_RS03515 [WP_003073095.1] or deoD [WP_004233789.1])

42. Purine-Nucleoside Phosphorylase (Xanthosine), EC 2.4.2.-, 2.4.2.1
   phosphate + xanthosine <-> alpha-D-Ribose 1-phosphate + Xanthine  (cytosol)
   Genes: (HMPREF1654_RS01900 or HMPREF1654_RS01895) or (deoD [WP_004233789.1] or DQN42_RS03515 [WP_003073095.1])

43. Ribonucleoside-Diphosphate Reductase (ADP), EC 1.17.4.1
   ADP + Reduced thioredoxin -> dADP + H2O + Oxidized thioredoxin  (cytosol)
   Genes: HMPREF1654_RS08450 and HMPREF1654_RS01775 and HMPREF1654_RS01765

44. adenylate kinase (dATP)
   AMP + dATP <-> ADP + dADP  (cytosol)
   Genes: 1316583.3.1783_17.peg

45. guanylate kinase (GMPdATP), EC 2.7.4.8
   dATP + GMP <-> dADP + GDP  (cytosol)
   Genes: HMPREF1654_RS00565 or gmk [WP_003078308.1]

46. Nucleoside-Diphosphate Kinase (ATP:dADP), EC 2.7.4.6
   ATP + dADP <-> ADP + dATP  (cytosol)
   Genes: HMPREF1654_RS02525 or ndk [WP_003072884.1]

47. ATP:AMP Phosphotransferase Ec:2.7.4.11
   ATP + dAMP(2-) <-> ADP + dADP  (cytosol)
   Genes: HMPREF1654_RS08935 or DQN42_RS08665 [WP_003075167.1]

48. Ribonucleoside-Diphosphate Reductase (GDP), EC 1.17.4.1
   GDP + Reduced thioredoxin -> dGDP + H2O + Oxidized thioredoxin  (cytosol)
   Genes: HMPREF1654_RS01765 and HMPREF1654_RS01775 and HMPREF1654_RS08450

49. Ribonucleoside-Diphosphate Reductase (UDP), EC 1.17.4.1
   Reduced thioredoxin + UDP -> dUDP + H2O + Oxidized thioredoxin  (cytosol)
   Genes: HMPREF1654_RS01765 and HMPREF1654_RS01775 and HMPREF1654_RS08450

50. ribonucleoside-triphosphate reductase (ATP), EC 1.17.4.2
   ATP + Reduced thioredoxin -> dATP + H2O + Oxidized thioredoxin  (cytosol)
   Genes: HMPREF1654_RS08675

51. ribonucleoside-triphosphate reductase (GTP), EC 1.17.4.2
   GTP + Reduced thioredoxin -> dGTP + H2O + Oxidized thioredoxin  (cytosol)
   Genes: HMPREF1654_RS08675

52. Thymidine Kinase (ATP:Thymidine), EC 2.7.1.145, 2.7.1.21
   ATP + Thymidine -> ADP + dTMP + H+  (cytosol)
   Genes: DQN42_RS04885 [WP_003077040.1] or HMPREF1654_RS06225

53. UMP Kinase, EC 2.7.4.14, 2.7.4.22, 2.7.4.4
   ATP + UMP <-> ADP + UDP  (cytosol)
   Genes: (HMPREF1654_RS08935 or DQN42_RS08665 [WP_003075167.1]) or (HMPREF1654_RS00565 or gmk [WP_003078308.1])

54. Adenylosuccinate Synthase, EC 6.3.4.4
   L-aspartate + GTP + IMP -> N6-(1,2-Dicarboxyethyl)-AMP + GDP + 2 H+ + phosphate  (cytosol)
   Genes: 1316583.3.653.peg

55. ITPcytidine 5-phosphotransferase, EC 2.7.4.14
   Cytidine + ITP(3-) -> CMP + H+ + IDP(3-)  (cytosol)
   Genes: cmk [WP_003035090.1] or HMPREF1654_RS05500

56. Nucleoside-Diphosphate Kinase (ATP:IDP), EC 2.7.4.6
   ATP + IDP(3-) <-> ADP + ITP(3-)  (cytosol)
   Genes: HMPREF1654_RS02525 or ndk [WP_003072884.1]

57. Guanylate Kinase (GMP:ATP), EC 2.7.4.8
   ATP + GMP <-> ADP + GDP  (cytosol)
   Genes: (HMPREF1654_RS00565 or gmk [WP_003078308.1]) or (HMPREF1654_RS00565 or gmk [WP_003078308.1])

58. GMP Reductase, EC 1.7.1.7
   GMP + 2 H+ + NADPH -> IMP + NADP+ + Ammonium  (cytosol)
   Genes: 1316583.3.1258.peg

59. IMP Dehydrogenase, EC 1.1.1.205
   H2O + IMP + NAD+ -> H+ + NADH + Xanthosine 5-phosphate  (cytosol)
   Genes: 1316583.3.1245_19.peg

60. GMP Synthase, EC 6.3.5.2
   ATP + L-glutamine + H2O + Xanthosine 5-phosphate -> AMP + L-glutamate + GMP + 2 H+ + Diphosphate  (cytosol)
   Genes: 1316583.3.1602_17.peg